Cell wall organisation > hemicellulose > xyloglucan > modification and degradation > xyloglucan O-acetyltransferase (AXY9)
Lupinus albus, MapMan bin assignment (PLAZA 5.0)

Identifier: 21.2.1.2.1
Parent bin: Cell wall organisation > hemicellulose > xyloglucan > modification and degradation

Genes assigned to this bin (2):
- Lalb_Chr10g0104061
- Lalb_Chr17g0345881
